# Thiamine metabolism - Corynebacterium auris
KEGG pathway caui00730
Organism: Corynebacterium auris (Prokaryotes > Bacteria > Actinomycetota > Corynebacterium)
Derived from the reference map by orthology, which does not show that the pathway is active here.
Only part of this genome's gene assignments is listed here.
Class: Metabolism > Metabolism of cofactors and vitamins

Thiamine biosynthesis, prokaryotes, AIR (+ DXP/glycine) => TMP/TPP (module M00895, partly present):
1) Sulfur-carrier protein => Adenylyl-[sulfur-carrier protein]. Reaction R07459.
2) Adenylyl-[sulfur-carrier protein] => Thiocarboxy-[sulfur-carrier protein]. Reaction R07461.
3) New starting compound: Glycine => Iminoglycine. Glycine + Oxygen <=> Iminoglycine + Hydrogen peroxide (R07463, EC 1.4.3.19). Catalysed by glycine oxidase: hcnC (CAURIS_03060).
4) 1-Deoxy-D-xylulose 5-phosphate + Iminoglycine + Thiocarboxy-[sulfur-carrier protein] => 2-[(2R,5Z)-2-Carboxy-4-methylthiazol-5(2H)-ylidene]ethyl phosphate. 1-Deoxy-D-xylulose 5-phosphate + Iminoglycine + Thiocarboxy-[sulfur-carrier protein] <=> 2-[(2R,5Z)-2-Carboxy-4-methylthiazol-5(2H)-ylidene]ethyl phosphate + Sulfur-carrier protein + 2 H2O (R10247, EC 2.8.1.10). Catalysed by thiazole synthase: thiG (CAURIS_03050).
5) 2-[(2R,5Z)-2-Carboxy-4-methylthiazol-5(2H)-ylidene]ethyl phosphate => 2-(2-Carboxy-4-methylthiazol-5-yl)ethyl phosphate. Reaction R09977.
6) New starting compound: Aminoimidazole ribotide => 4-Amino-2-methyl-5-(phosphooxymethyl)pyrimidine. Aminoimidazole ribotide + S-Adenosyl-L-methionine <=> 4-Amino-2-methyl-5-(phosphooxymethyl)pyrimidine + 5'-Deoxyadenosine + L-Methionine + Formate + CO (R03472, EC 4.1.99.17). Catalysed by phosphomethylpyrimidine synthase: thiC (CAURIS_03080).
7) 4-Amino-2-methyl-5-(phosphooxymethyl)pyrimidine => 4-Amino-5-hydroxymethyl-2-methylpyrimidine diphosphate. ATP + 4-Amino-2-methyl-5-(phosphooxymethyl)pyrimidine <=> ADP + 4-Amino-5-hydroxymethyl-2-methylpyrimidine diphosphate (R04509, EC 2.7.4.7). Catalysed by hydroxymethylpyrimidine kinase / phosphomethylpyrimidine kinase / thiamine-phosphate diphosphorylase: thiD (CAURIS_01970).
8) 4-Amino-5-hydroxymethyl-2-methylpyrimidine diphosphate + 2-(2-Carboxy-4-methylthiazol-5-yl)ethyl phosphate => Thiamin monophosphate. 4-Amino-5-hydroxymethyl-2-methylpyrimidine diphosphate + 2-(2-Carboxy-4-methylthiazol-5-yl)ethyl phosphate <=> Thiamin monophosphate + Diphosphate + CO2 (R10712, EC 2.5.1.3). Catalysed by thiamine-phosphate pyrophosphorylase: thiE (CAURIS_03070); hydroxymethylpyrimidine kinase / phosphomethylpyrimidine kinase / thiamine-phosphate diphosphorylase: thiD.
9) Thiamin monophosphate => Thiamin diphosphate. ATP + Thiamin monophosphate <=> ADP + Thiamin diphosphate (R00617, EC 2.7.4.16). Catalysed by thiamine-monophosphate kinase: thiL (CAURIS_05125).

Thiamine salvage pathway, HMP/HET => TMP (module M00899, partly present):
1) 5-(2-Hydroxyethyl)-4-methylthiazole => 4-Methyl-5-(2-phosphooxyethyl)thiazole. Reaction R04448.
2) New starting compound: 4-Amino-5-hydroxymethyl-2-methylpyrimidine => 4-Amino-2-methyl-5-(phosphooxymethyl)pyrimidine. ATP + 4-Amino-5-hydroxymethyl-2-methylpyrimidine <=> ADP + 4-Amino-2-methyl-5-(phosphooxymethyl)pyrimidine (R03471, EC 2.7.1.49). Catalysed by hydroxymethylpyrimidine kinase / phosphomethylpyrimidine kinase / thiamine-phosphate diphosphorylase: thiD.
3) 4-Amino-2-methyl-5-(phosphooxymethyl)pyrimidine => 4-Amino-5-hydroxymethyl-2-methylpyrimidine diphosphate. Reaction R04509 (thiD), as in step 7 of module M00895.
4) 4-Amino-5-hydroxymethyl-2-methylpyrimidine diphosphate + 4-Methyl-5-(2-phosphooxyethyl)thiazole => Thiamin monophosphate. 4-Amino-5-hydroxymethyl-2-methylpyrimidine diphosphate + 4-Methyl-5-(2-phosphooxyethyl)thiazole <=> Diphosphate + Thiamin monophosphate (R03223, EC 2.5.1.3). Catalysed by thiamine-phosphate pyrophosphorylase: thiE; hydroxymethylpyrimidine kinase / phosphomethylpyrimidine kinase / thiamine-phosphate diphosphorylase: thiD.

Further reactions:
- Thiamin monophosphate => Thiamine. Thiamin monophosphate + H2O <=> Thiamine + Orthophosphate (R02135, EC 3.1.3.100). Catalysed by ribosome biogenesis GTPase / thiamine phosphate phosphatase: rsgA (CAURIS_02875).
- Thiamin diphosphate => Thiamin monophosphate. Thiamin diphosphate + H2O <=> Thiamin monophosphate + Orthophosphate (R00615, EC 3.6.1.-). Catalysed by ribosome biogenesis GTPase / thiamine phosphate phosphatase: rsgA.
- Thiamin diphosphate => Thiamin triphosphate. Thiamin diphosphate + ADP <=> Thiamin triphosphate + AMP (R11319, EC 2.7.4.3). Catalysed by adenylate kinase: adk (CAURIS_02115).
- D-Glyceraldehyde 3-phosphate + Pyruvate => 1-Deoxy-D-xylulose 5-phosphate. Pyruvate + D-Glyceraldehyde 3-phosphate <=> 1-Deoxy-D-xylulose 5-phosphate + CO2 (R05636, EC 2.2.1.7). Catalysed by 1-deoxy-D-xylulose-5-phosphate synthase: dxs (CAURIS_06520).
- [Enzyme]-cysteine + L-Cysteine => [Enzyme]-S-sulfanylcysteine. [Enzyme]-cysteine + L-Cysteine <=> [Enzyme]-S-sulfanylcysteine + L-Alanine (R07460, EC 2.8.1.7). Catalysed by cysteine desulfurase: iscS1 (CAURIS_04715), iscS2 (CAURIS_05035).
